Organism: Cucumis sativus
Source: MapMan bin assignment (MapMan store resource 536)

Genes assigned to this bin (1):
- csav3_5g020170

MapMan bin: Solute transport > primary active transport > V-type ATPase complex > peripheral V1 subcomplex > subunit C
Identifier: 24.1.1.2.3
Parent bin: Solute transport > primary active transport > V-type ATPase complex > peripheral V1 subcomplex
